MapMan bin: Coenzyme metabolism > tetrapyrrol biosynthesis > 5-aminolevulinic acid formation > glutamyl-tRNA reductase regulation > regulatory factor (GluTRBP)
Species: Digitaria exilis
Database: MapMan bin assignment (PLAZA 5.0)
Identifier: 7.12.1.3.2
Parent bin: Coenzyme metabolism > tetrapyrrol biosynthesis > 5-aminolevulinic acid formation > glutamyl-tRNA reductase regulation

Genes assigned to this bin (2):
- Dexi6A01G0009300
- Dexi6B01G0008030
